Organism: Marchantia polymorpha
Source: MapMan bin assignment (MapMan store resource 538)

Subunit alpha (1):
mapoly0093s0047

Subunit beta (2):
mapoly0123s0027, mapoly0010s0084

MapMan bin: Protein modification > lipidation > Cys-linked prenylation > type-I protein prenyltransferase heterodimer
Identifier: 18.3.2.1
Parent bin: Protein modification > lipidation > Cys-linked prenylation
Child terms with annotated genes: Protein modification > lipidation > Cys-linked prenylation > type-I protein prenyltransferase heterodimer > subunit alpha (1); Protein modification > lipidation > Cys-linked prenylation > type-I protein prenyltransferase heterodimer > subunit beta (2)
